MapMan bin: Secondary metabolism > terpenoids > methylerythritol phosphate (MEP) pathway > 1-deoxy-d-xylulose 5-phosphate import > D-xylulose kinase
Species: Panicum hallii
Database: MapMan bin assignment (PLAZA 5.0)
Identifier: 9.1.2.1.1
Parent bin: Secondary metabolism > terpenoids > methylerythritol phosphate (MEP) pathway > 1-deoxy-d-xylulose 5-phosphate import

Genes assigned to this bin (2):
- Pahal.2G464200
- Pahal.3G509300
